# RNA processing > pre-mRNA splicing > U2-type-intron-specific major spliceosome > U1 small nuclear ribonucleoprotein particle (snRNP) > protein factor (U1-70K)

Organism: Lactuca sativa
Source: MapMan bin assignment (PLAZA 5.0)

Genes assigned to this bin (1):
- Lsat_1_v5_gn_2_76601

Identifier: 16.2.1.1.1
Parent bin: RNA processing > pre-mRNA splicing > U2-type-intron-specific major spliceosome > U1 small nuclear ribonucleoprotein particle (snRNP)
